# One carbon pool by folate - Nocardioides panacis
KEGG pathway nps00670
Organism: Nocardioides panacis (Prokaryotes > Bacteria > Actinomycetota > Nocardioides)
Derived from the reference map by orthology, which does not show that the pathway is active here.
Class: Metabolism > Metabolism of cofactors and vitamins

[C1-unit interconversion, prokaryotes (module M00140, complete in this genome)]
1. Tetrahydrofolate <=> 5,10-Methylenetetrahydrofolate. 5,10-Methylenetetrahydrofolate + Glycine + H2O <=> Tetrahydrofolate + L-Serine (R00945, EC 2.1.2.1). Catalysed by glycine hydroxymethyltransferase: KRR39_06105.
2. 5,10-Methylenetetrahydrofolate <=> 5,10-Methenyltetrahydrofolate. 5,10-Methylenetetrahydrofolate + NADP+ <=> 5,10-Methenyltetrahydrofolate + NADPH (R01220, EC 1.5.1.5). Catalysed by methylenetetrahydrofolate dehydrogenase (NADP+) / methenyltetrahydrofolate cyclohydrolase: KRR39_15125.
3. 5,10-Methenyltetrahydrofolate <=> 10-Formyltetrahydrofolate. 5,10-Methenyltetrahydrofolate + H2O <=> 10-Formyltetrahydrofolate + H+ (R01655, EC 3.5.4.9). Catalysed by methylenetetrahydrofolate dehydrogenase (NADP+) / methenyltetrahydrofolate cyclohydrolase: KRR39_15125.
4. 10-Formyltetrahydrofolate <=> Tetrahydrofolate. Tetrahydrofolate + Formate + ATP <=> ADP + Orthophosphate + 10-Formyltetrahydrofolate (R00943, EC 6.3.4.3). Catalysed by formate--tetrahydrofolate ligase: KRR39_05690.

[Methionine degradation (module M00035, complete in this genome)]
1. L-Methionine => S-Adenosyl-L-methionine. Orthophosphate + Diphosphate + S-Adenosyl-L-methionine <=> ATP + L-Methionine + H2O (R00177, EC 2.5.1.6). Catalysed by S-adenosylmethionine synthetase: metK (KRR39_11320).
2. S-Adenosyl-L-methionine => S-Adenosyl-L-homocysteine. S-Adenosyl-L-methionine + DNA cytosine <=> S-Adenosyl-L-homocysteine + 5-Methylcytosine in DNA (R04858, EC 2.1.1.37). Catalysed by DNA (cytosine-5)-methyltransferase 1: dcm (KRR39_05440).
3. S-Adenosyl-L-homocysteine => L-Homocysteine. S-Adenosyl-L-homocysteine + H2O <=> Adenosine + L-Homocysteine (R00192, EC 3.13.2.1). Catalysed by adenosylhomocysteinase: ahcY (KRR39_14545).
4. L-Serine + L-Homocysteine => L-Cystathionine. L-Serine + L-Homocysteine <=> L-Cystathionine + H2O (R01290, EC 4.2.1.22). Catalysed by cystathionine beta-synthase: KRR39_00505.

[Further reactions]
  Betaine aldehyde => Betaine. Betaine aldehyde + NAD+ + H2O <=> Betaine + NADH + 2 H+ (R02565, EC 1.2.1.8). Catalysed by betaine-aldehyde dehydrogenase: KRR39_04625, KRR39_11635.
  Betaine aldehyde => Betaine. Betaine aldehyde + NADP+ + H2O <=> Betaine + NADPH + 2 H+ (R02566, EC 1.2.1.8). Catalysed by betaine-aldehyde dehydrogenase: KRR39_04625, KRR39_11635.
  5-Methyltetrahydrofolate <=> Tetrahydrofolate. 5-Methyltetrahydrofolate + L-Homocysteine <=> Tetrahydrofolate + L-Methionine (R00946, EC 2.1.1.13). Catalysed by 5-methyltetrahydrofolate--homocysteine methyltransferase: metH (KRR39_08475), KRR39_11665.
  Tetrahydrofolate <=> 5,10-Methylenetetrahydrofolate. [Protein]-S8-aminomethyldihydrolipoyllysine + Tetrahydrofolate <=> Dihydrolipoylprotein + 5,10-Methylenetetrahydrofolate + Ammonia (R04125, EC 2.1.2.10). Catalysed by glycine cleavage system T protein (aminomethyltransferase): gcvT (KRR39_12405).
  5,10-Methylenetetrahydrofolate <=> Dihydrofolate. dUMP + 5,10-Methylenetetrahydrofolate <=> Dihydrofolate + dTMP (R02101, EC 2.1.1.45). Catalysed by thymidylate synthase: KRR39_04955.
  Dihydrofolate <=> Tetrahydrofolate. Tetrahydrofolate + NAD+ <=> Dihydrofolate + NADH + H+ (R00936, EC 1.5.1.3). Catalysed by dihydrofolate reductase: KRR39_04960.
  Dihydrofolate <=> Tetrahydrofolate. Tetrahydrofolate + NADP+ <=> Dihydrofolate + NADPH + H+ (R00939, EC 1.5.1.3). Catalysed by dihydrofolate reductase: KRR39_04960.
  5,10-Methylenetetrahydrofolate => 5-Methyltetrahydrofolate. 5-Methyltetrahydrofolate + NAD+ <=> 5,10-Methylenetetrahydrofolate + NADH + H+ (R07168, EC 1.5.1.54). Catalysed by methylenetetrahydrofolate reductase (NADH): KRR39_11685, metF (KRR39_11925).
  5,10-Methenyltetrahydrofolate => Folinic acid. Folinic acid <=> 5,10-Methenyltetrahydrofolate + H2O (R02300, EC 2.1.2.10). Catalysed by glycine cleavage system T protein (aminomethyltransferase): gcvT.
  Folinic acid => 5,10-Methenyltetrahydrofolate. ATP + Folinic acid + H+ <=> ADP + Orthophosphate + 5,10-Methenyltetrahydrofolate (R02301, EC 6.3.3.2). Catalysed by 5-formyltetrahydrofolate cyclo-ligase: KRR39_00165.
  5,10-Methenyltetrahydrofolate => Tetrahydrofolate. 5'-Phosphoribosylglycinamide + 5,10-Methenyltetrahydrofolate + H2O <=> 5'-Phosphoribosyl-N-formylglycinamide + Tetrahydrofolate (R04326, EC 2.1.2.2). Catalysed by phosphoribosylglycinamide formyltransferase 1: purN (KRR39_15135).
  10-Formyltetrahydrofolate => Tetrahydrofolate. 10-Formyltetrahydrofolate + H2O <=> Formate + Tetrahydrofolate (R00944, EC 3.5.1.10). Catalysed by formyltetrahydrofolate deformylase: purU (KRR39_11645).
  10-Formyltetrahydrofolate <=> Tetrahydrofolate. 10-Formyltetrahydrofolate + 5'-Phosphoribosylglycinamide <=> Tetrahydrofolate + 5'-Phosphoribosyl-N-formylglycinamide (R04325, EC 2.1.2.2). Catalysed by phosphoribosylglycinamide formyltransferase 1: purN.
  10-Formyltetrahydrofolate <=> Tetrahydrofolate. 10-Formyltetrahydrofolate + 1-(5'-Phosphoribosyl)-5-amino-4-imidazolecarboxamide <=> Tetrahydrofolate + 1-(5'-Phosphoribosyl)-5-formamido-4-imidazolecarboxamide (R04560, EC 2.1.2.3). Catalysed by phosphoribosylaminoimidazolecarboxamide formyltransferase / IMP cyclohydrolase: purH (KRR39_15130).
  L-Homocysteine => L-Methionine. S-Methyl-L-methionine + L-Homocysteine <=> 2 L-Methionine (R11063, EC 2.1.1.10). Catalysed by homocysteine S-methyltransferase: mmuM (KRR39_16325).
  Folate => Tetrahydrofolate. Tetrahydrofolate + 2 NAD+ <=> Folate + 2 NADH + 2 H+ (R00937, EC 1.5.1.3). Catalysed by dihydrofolate reductase: KRR39_04960.
  Folate => Tetrahydrofolate. Tetrahydrofolate + 2 NADP+ <=> Folate + 2 NADPH + 2 H+ (R00940, EC 1.5.1.3). Catalysed by dihydrofolate reductase: KRR39_04960.
  Folate <=> Dihydrofolate. Dihydrofolate + NAD+ <=> Folate + NADH + H+ (R02235, EC 1.5.1.3). Catalysed by dihydrofolate reductase: KRR39_04960.
  Folate <=> Dihydrofolate. Dihydrofolate + NADP+ <=> Folate + NADPH + H+ (R02236, EC 1.5.1.3). Catalysed by dihydrofolate reductase: KRR39_04960.

[Other genes on the map]
  lpdA (KRR39_06080): dihydrolipoyl dehydrogenase [K00382; EC 1.8.1.4]
  gcvH (KRR39_08945): glycine cleavage system protein GcvH [K02437]

[Modules complete in this genome]
  Methionine degradation (M00035)
  C1-unit interconversion, prokaryotes (M00140)
